Organism: Veillonella tobetsuensis. Proteins placed by automatic annotation (unreviewed entries).

Sub-pathway: D-glyceraldehyde 3-phosphate and beta-D-fructose 6-phosphate from D-ribose 5-phosphate and D-xylulose 5-phosphate (non-oxidative stage)
Step 2 of 3: transaldolase (EC 2.2.1.2). Genes: tal1 (PAGU1579_11620, A0A2S7ZRK5)
  D-sedoheptulose 7-phosphate + D-glyceraldehyde 3-phosphate = D-erythrose 4-phosphate + beta-D-fructose 6-phosphate [RHEA:17053]

Sub-pathway: D-ribulose 5-phosphate from D-glucose 6-phosphate (oxidative stage)
Step 2 of 3: 6-phosphogluconolactonase (EC 3.1.1.31). Genes: pgl (PAGU1579_06530, A0A480B610)
  6-phospho-D-glucono-1,5-lactone + H2O = 6-phospho-D-gluconate + H(+) [RHEA:12556]

Pathway: pentose phosphate pathway (carbohydrate degradation) in Veillonella tobetsuensis.
